Pyruvate fermentation to lactate in Deinococcus yavapaiensis KR-236

Class: Fermentation. Proteins placed by automatic annotation (unreviewed entries).

Sub-pathway: (S)-lactate from pyruvate
Step 1 of 1: L-lactate dehydrogenase (EC 1.1.1.27). Genes: DES52_102315 (A0A318SEH9)
  (S)-lactate + NAD(+) = pyruvate + NADH + H(+) [RHEA:23444]
